AGORA2 Anaerobiospirillum succiniciproducens DSM 640001: Starch and sucrose metabolism
Organism: Anaerobiospirillum succiniciproducens DSM 640001
10 reactions and 7 genes.

1. Amylomaltase (maltotriose), EC 2.4.1.25
   Maltose + maltotriose → D-glucose + Maltotetraose  (cytosol)
   Genes: g.207031.CDS.264

2. Amylomaltase (maltotetraose), EC 2.4.1.25
   Maltose + Maltotetraose → D-glucose + maltopentaose  (cytosol)
   Genes: g.207031.CDS.264

3. Amylomaltase (maltopentaose), EC 2.4.1.25
   Maltose + maltopentaose → D-glucose + Maltohexaose  (cytosol)
   Genes: g.207031.CDS.264

4. Amylomaltase (maltohexaose), EC 2.4.1.25
   Maltose + Maltohexaose → D-glucose + maltoheptaose  (cytosol)
   Genes: g.207031.CDS.264

5. beta-fructofuranosidase, EC 3.2.1.26
   H2O + Sucrose 6-phosphate → D-Fructose + D-Glucose 6-phosphate  (cytosol)

6. glycogen synthase (ADPGlc), EC 2.4.1.21
   ADP alpha-D-glucoside(2-) → ADP + Glycogen + H+  (cytosol)
   Genes: g.207031.CDS.677

7. glycogen phosphorylase
   Glycogen + phosphate → D-Glucose 1-phosphate  (cytosol)
   Genes: g.207031.CDS.2155

8. 3 phospho D glyceroyl phosphate alpha D glucose 1 phosphate 6 phosphotransferase
   3-Phospho-D-glyceroyl phosphate + D-Glucose 1-phosphate ⇌ 3-Phospho-D-glycerate + Alpha-D-Glucose 1,6-bisphosphate  (cytosol)
   Genes: g.207031.CDS.1150

9. Alpha-Glucosidase, EC 3.2.1.20
   H2O + Maltose → 2 D-glucose  (cytosol)
   Genes: g.207031.CDS.372 or g.207031.CDS.788

10. maltose O-acetyltransferase, EC 2.3.1.79
   Acetyl-CoA + Maltose ⇌ Acetyl-maltose + CoA  (cytosol)
   Genes: g.207031.CDS.134